One subsystem of EMBL GEMs Parapedobacter composti DSM 22900, a genome-scale metabolic model of Parapedobacter composti DSM 22900: 4 reactions and 3 genes.
The model file names no subsystems; reactions are grouped by the subsystem or pathway that their identifiers have in BiGG, VMH, KEGG or MetaCyc, so a group may be only a fragment of its pathway.

1. L-alanine dehydrogenase, EC 1.4.1.1
   L-Alanine + H2O + NAD+ -> H+ + NADH + Ammonium + Pyruvate  (cytosol)
   Genes: WP_090973205.1

2. PUTA3, EC 1.2.1.88
   L-Glutamate 5-semialdehyde + H2O + NAD+ -> L-Glutamate + 2 H+ + NADH  (cytosol)
   Genes: WP_090970048.1

3. Ornithine transacetylase, EC 2.3.1.35
   N2-Acetyl-L-ornithine + L-Glutamate <-> N-Acetyl-L-glutamate + Ornithine  (cytosol)
   Genes: WP_090973667.1

4. Phosphoserine:homoserine phosphotransferase
   L-Homoserine + O-Phospho-L-serine -> O-Phospho-L-homoserine + L-Serine  (cytosol)

Subsystem: Amino Acid Metabolism